Pyruvate metabolism in Aquitalea pelogenes CCM 7557
Subsystem of EMBL GEMs Aquitalea pelogenes CCM 7557, a genome-scale metabolic model of Aquitalea pelogenes CCM 7557. It holds 11 reactions and 13 genes.
The model file names no subsystems; reactions are grouped by the subsystem or pathway that their identifiers have in BiGG, VMH, KEGG or MetaCyc, so a group may be only a fragment of its pathway.

- Acetate + ATP <=> Acetyl phosphate + ADP in the cytosol. Acetate kinase (EC 2.7.2.15), encoded by WP_062789094.1 or WP_062791178.1.
- Acetyl-CoA + Phosphate <=> Acetyl phosphate + CoA in the cytosol. Phosphotransacetylase (EC 2.3.1.8), encoded by WP_062788285.1.
- Acetate + ATP + CoA => Acetyl-CoA + AMP + Diphosphate in the cytosol. Acetyl-CoA synthetase (EC 6.2.1.1), encoded by WP_062789079.1 or WP_062790801.1.
- Acetaldehyde + CoA + NAD+ <=> Acetyl-CoA + H+ + NADH in the cytosol. Acetaldehyde dehydrogenase (acetylating) (EC 1.2.1.10), encoded by WP_045848425.1.
- Acetate + Succinyl-CoA <=> Acetyl-CoA + Succinate in the cytosol. Succinyl-CoA:acetate CoA transferase (EC 2.8.3.18), encoded by WP_062786261.1.
- Acetol + H+ + NADPH => (S)-Propane-1,2-diol + NADP+ in the cytosol. Aldose reductase (acetol), no gene assigned.
- D-Lactate + NAD+ <=> H+ + NADH + Pyruvate in the cytosol. D-lactate dehydrogenase (EC 1.1.1.28), encoded by WP_062786175.1.
- CoA + Pyruvate => Acetyl-CoA + Formate in the cytosol. Pyruvate formate lyase (EC 2.3.1.54), encoded by WP_062785890.1 or (WP_062785887.1 and WP_062785890.1).
- H+ + Oxaloacetate => CO2 + Pyruvate in the cytosol. Oxaloacetate decarboxylase (EC 4.1.1.3), encoded by WP_045846536.1.
- Acetaldehyde + H+ + NADH => Ethanol + NAD+ in the cytosol. Alcohol dehydrogenase  reverse rxn  acetaldehyde   ethanol (EC 1.1.1.71), encoded by WP_062790365.1 or WP_062791184.1.
- Ethanol + NAD+ <=> Acetaldehyde + H+ + NADH in the cytosol. Alcohol dehydrogenase (ethanol) (EC 1.1.1.71), encoded by WP_062790365.1 or WP_062791184.1.

Genes: WP_045848425.1, WP_062789094.1, WP_062791178.1, WP_062789079.1, WP_062790801.1, WP_062790365.1, WP_062791184.1, WP_062786175.1, WP_045846536.1, WP_062785890.1, WP_062785887.1, WP_062788285.1, WP_062786261.1